Organism: Iodidimonas gelatinilytica. Proteins placed by automatic annotation (unreviewed entries).

Sub-pathway: L-glutamate 5-semialdehyde from L-glutamate
Step 1 of 2: glutamate 5-kinase (EC 2.7.2.11). Genes: proB1 (JCM17845_07630, A0A5A7MYL7)
  L-glutamate + ATP = L-glutamyl 5-phosphate + ADP [RHEA:14877]
Step 2 of 2: glutamate-5-semialdehyde dehydrogenase (EC 1.2.1.41). Genes: proA (JCM17845_07620, A0A5A7MYS0)
  L-glutamate 5-semialdehyde + phosphate + NADP(+) = L-glutamyl 5-phosphate + NADPH + H(+) [RHEA:19541]

Sub-pathway: L-proline from L-glutamate 5-semialdehyde
Step 1 of 1: pyrroline-5-carboxylate reductase (EC 1.5.1.2). Genes: proC (JCM17845_18730, A0A5A7N1N0)
  L-proline + NADP(+) = (S)-1-pyrroline-5-carboxylate + NADPH + 2 H(+) [RHEA:14109]
  L-proline + NAD(+) = (S)-1-pyrroline-5-carboxylate + NADH + 2 H(+) [RHEA:14105]

Pathway: L-proline biosynthesis (amino-acid biosynthesis) in Iodidimonas gelatinilytica.
